One subsystem of EMBL GEMs Actinospica robiniae DSM 44927, a genome-scale metabolic model of Actinospica robiniae DSM 44927: 3 reactions and 2 genes.
The model file names no subsystems; reactions are grouped by the subsystem or pathway that their identifiers have in BiGG, VMH, KEGG or MetaCyc, so a group may be only a fragment of its pathway.

1. D-glucarate transport via proton symport, reversible
   D-Glucarate [extracellular space] + H+ [extracellular space] ⇌ D-Glucarate [cytosol] + H+ [cytosol]
   Genes: WP_034270565.1

2. 3-hydroxycinnamic acid transport via proton symport, reversible
   3-hydroxycinnamic acid [extracellular space] + H+ [extracellular space] ⇌ 3-hydroxycinnamic acid [cytosol] + H+ [cytosol]
   Genes: WP_063628015.1

3. 3-(3-hydroxyphenyl)propionate transport via proton symport, reversible
   3-(3-hydroxy-phenyl)propionate [extracellular space] + H+ [extracellular space] ⇌ 3-(3-hydroxy-phenyl)propionate [cytosol] + H+ [cytosol]
   Genes: WP_063628015.1

Subsystem: Putative Transporters